Organism: Truepera radiovictrix DSM 17093. Proteins placed by automatic annotation (unreviewed entries).

Other members. Genes: lspA (Trad_0385, D7CRN4)

Pathway: lipoprotein biosynthesis (signal peptide cleavage) (protein modification) in Truepera radiovictrix DSM 17093.
